A KEGG organism pathway
Organism: Aeromicrobium chenweiae (Prokaryotes > Bacteria > Actinomycetota > Aeromicrobium)
The steps and any description are KEGG's general ones. This genome's genes are matched to them by orthology.

Reaction sequence 1:
1) Propanoyl-CoA => (S)-Methylmalonyl-CoA. ATP + Propanoyl-CoA + HCO3- <=> ADP + Orthophosphate + (S)-Methylmalonyl-CoA (R01859, EC 6.4.1.3). Catalysed by acetyl-CoA/propionyl-CoA/long-chain acyl-CoA carboxylase, biotin carboxylase, biotin carboxyl carrier protein: C3E78_00280, C3E78_13955; propionyl-CoA/long-chain acyl-CoA carboxylase carboxyl transferase subunit: C3E78_13925; acyl-CoA carboxylase epsilon subunit: C3E78_13930.
2) (S)-Methylmalonyl-CoA => (R)-Methylmalonyl-CoA. (R)-Methylmalonyl-CoA <=> (S)-Methylmalonyl-CoA (R02765, EC 5.1.99.1). Catalysed by methylmalonyl-CoA/ethylmalonyl-CoA epimerase: C3E78_02975, mce (C3E78_12360).
3) (R)-Methylmalonyl-CoA <=> Succinyl-CoA (R00833, EC 5.4.99.2). Catalysed by methylmalonyl-CoA mutase: C3E78_03425, C3E78_03430.

Reaction sequence 2 (genes listed for only part of it):
1) Acetyl-CoA => Acetoacetyl-CoA. 2 Acetyl-CoA <=> CoA + Acetoacetyl-CoA (R00238, EC 2.3.1.9). Catalysed by acetyl-CoA C-acetyltransferase: C3E78_04205, C3E78_05175, C3E78_08105, C3E78_12355, C3E78_17680.
2) Acetoacetyl-CoA => (R)-3-Hydroxybutanoyl-CoA. Reaction R01977. No gene is listed for this step.
3) (R)-3-Hydroxybutanoyl-CoA => Crotonoyl-CoA. Reaction R03027. No gene is listed for this step.
4) Crotonoyl-CoA => (2S)-Ethylmalonyl-CoA. Reaction R09291. No gene is listed for this step.
5) (2S)-Ethylmalonyl-CoA <=> (2R)-Ethylmalonyl-CoA (R09979, EC 5.1.99.1). Catalysed by methylmalonyl-CoA/ethylmalonyl-CoA epimerase: C3E78_02975, mce.
6) (2R)-Ethylmalonyl-CoA <=> (2S)-Methylsuccinyl-CoA (R09292, EC 5.4.99.63). Catalysed by ethylmalonyl-CoA mutase: C3E78_12405.
7) (2S)-Methylsuccinyl-CoA => 2-Methylfumaryl-CoA. Reaction R09293. No gene is listed for this step.
8) 2-Methylfumaryl-CoA => L-erythro-3-Methylmalyl-CoA. L-erythro-3-Methylmalyl-CoA <=> 2-Methylfumaryl-CoA + H2O (R05076, EC 4.2.1.148). Catalysed by 2-methylfumaryl-CoA hydratase: C3E78_13730.
9) L-erythro-3-Methylmalyl-CoA => Propanoyl-CoA + Glyoxylate. Propanoyl-CoA + Glyoxylate <=> L-erythro-3-Methylmalyl-CoA (R00934, EC 4.1.3.24). Catalysed by malyl-CoA/(S)-citramalyl-CoA lyase: C3E78_04975.
10) Glyoxylate <=> L-Malyl-CoA. L-Malyl-CoA <=> Acetyl-CoA + Glyoxylate (R00473, EC 4.1.3.24). Catalysed by malyl-CoA/(S)-citramalyl-CoA lyase: C3E78_04975.
11) L-Malyl-CoA => (S)-Malate. Reaction R10612. No gene is listed for this step.
12) From the product of step 9: Propanoyl-CoA => (S)-Methylmalonyl-CoA. Reaction R01859 (C3E78_00280, C3E78_13955, C3E78_13925, C3E78_13930), as in step 1 of reaction sequence 1.
13) (S)-Methylmalonyl-CoA => (R)-Methylmalonyl-CoA. Reaction R02765 (C3E78_02975, mce), as in step 2 of reaction sequence 1.
14) (R)-Methylmalonyl-CoA => Succinyl-CoA. Reaction R00833 (C3E78_03425, C3E78_03430), as in step 3 of reaction sequence 1.

Reaction sequence 3 (genes listed for only part of it):
1) Acetyl-CoA + Oxaloacetate <=> Citrate. Citrate + CoA <=> Acetyl-CoA + H2O + Oxaloacetate (R00351, EC 2.3.3.1). Catalysed by citrate synthase: C3E78_03455, C3E78_14705, C3E78_15320.
2) Citrate <=> cis-Aconitate. Citrate <=> cis-Aconitate + H2O (R01325, EC 4.2.1.3). Catalysed by aconitate hydratase: acnA (C3E78_07680).
3) cis-Aconitate <=> Isocitrate. Isocitrate <=> cis-Aconitate + H2O (R01900, EC 4.2.1.3). Catalysed by aconitate hydratase: acnA.
4) Isocitrate => Glyoxylate. Reaction R00479. No gene is listed for this step.
5) Acetyl-CoA + Glyoxylate => (S)-Malate. Reaction R00473 (C3E78_04975), as in step 10 of reaction sequence 2. Then: L-Malyl-CoA + H2O <=> (S)-Malate + CoA (R10612). No gene is listed for this reaction.
6) (S)-Malate <=> Oxaloacetate. (S)-Malate + NAD+ <=> Oxaloacetate + NADH + H+ (R00342, EC 1.1.1.37). Catalysed by malate dehydrogenase: C3E78_14285.

Further reactions:
* 2-Phosphoglycolate => Glycolate. 2-Phosphoglycolate + H2O <=> Glycolate + Orthophosphate (R01334, EC 3.1.3.18). Catalysed by phosphoglycolate phosphatase: C3E78_17215.
* Hydrogen peroxide => Oxygen. 2 Hydrogen peroxide <=> Oxygen + 2 H2O (R00009, EC 1.11.1.6). Catalysed by catalase: C3E78_15200.
* Glycine => L-Serine. 5,10-Methylenetetrahydrofolate + Glycine + H2O <=> Tetrahydrofolate + L-Serine (R00945, EC 2.1.2.1). Catalysed by glycine hydroxymethyltransferase: C3E78_00125.
* Glycine => Ammonia. Glycine + Tetrahydrofolate + NAD+ <=> 5,10-Methylenetetrahydrofolate + Ammonia + CO2 + NADH + H+ (R01221, EC 1.4.1.27). Catalysed by glycine cleavage system P protein (glycine dehydrogenase): gcvP (C3E78_09650); dihydrolipoyl dehydrogenase: lpdA (C3E78_06880); glycine cleavage system T protein (aminomethyltransferase): gcvT (C3E78_06900); glycine cleavage system H protein: gcvH (C3E78_09675).
* 2-Oxoglutarate + Glyoxylate => 2-Hydroxy-3-oxoadipate. 2-Hydroxy-3-oxoadipate + CO2 <=> 2-Oxoglutarate + Glyoxylate (R00474, EC 2.2.1.5). Catalysed by multifunctional 2-oxoglutarate metabolism enzyme: kgd (C3E78_12605).
* L-Glutamate => L-Glutamine. ATP + L-Glutamate + Ammonia <=> ADP + Orthophosphate + L-Glutamine (R00253, EC 6.3.1.2). Catalysed by glutamine synthetase: glnA (C3E78_06530), glnA (C3E78_06795), C3E78_07740.
* Hydroxypyruvate <=> 2-Hydroxy-3-oxopropanoate (R01394, EC 5.3.1.22). Catalysed by hydroxypyruvate isomerase: C3E78_05425.
* D-Glycerate => 2-Phospho-D-glycerate. D-Glycerate + ATP <=> 2-Phospho-D-glycerate + ADP (R08572, EC 2.7.1.165). Catalysed by glycerate 2-kinase: C3E78_06935.
* Acetate => Acetyl-CoA. ATP + Acetate + CoA <=> AMP + Diphosphate + Acetyl-CoA (R00235, EC 6.2.1.1). Catalysed by acetyl-CoA synthetase: acs (C3E78_01420).
* 4-Hydroxy-2-oxoglutarate <=> Pyruvate + Glyoxylate (R00470, EC 4.1.3.42). Catalysed by 2-dehydro-3-deoxyphosphogluconate aldolase / (4S)-4-hydroxy-2-oxoglutarate aldolase: C3E78_00585.
* N-Formylderivatives => Formate. 10-Formyltetrahydrofolate + H2O <=> Formate + Tetrahydrofolate (R00944, EC 3.5.1.10). Catalysed by formyltetrahydrofolate deformylase: purU (C3E78_04145), purU (C3E78_14245).

Compounds on the reference map, across all species:
Oxygen; CO2; Ammonia; Pyruvate; Acetyl-CoA; L-Glutamate; 2-Oxoglutarate; Hydrogen peroxide; Acetate; Oxaloacetate; Glycine; Succinate; Glyoxylate; Formate; L-Glutamine; L-Serine; Succinyl-CoA; Propanoyl-CoA; Glycerone phosphate; Butanoyl-CoA; (S)-Malate; Citrate; Glycolate; Hydroxypyruvate; 3-Phospho-D-glycerate; Oxalate; D-Glycerate; Glycolaldehyde; Isocitrate; Oxalyl-CoA; Acetoacetyl-CoA; cis-Aconitate; meso-Tartaric acid; 2-Phospho-D-glycerate; (S)-Methylmalonyl-CoA; Formyl-CoA; Crotonoyl-CoA; Pentanoyl-CoA; (R,R)-Tartaric acid; Dihydroxyfumarate; 2-Phosphoglycolate; 4-Hydroxy-2-oxoglutarate; 2-Hydroxy-3-oxopropanoate; D-Ribulose 1,5-bisphosphate; (R)-Methylmalonyl-CoA; Ethylene glycol; Mesaconate; 3-Ethylmalate; 3-Oxalomalate; 3-Propylmalate; Formyl phosphate; 2-Hydroxy-3-oxoadipate; 2-Hydroxy-3-oxosuccinate; trans-2,3-Epoxysuccinate; (R)-3-Hydroxybutanoyl-CoA; L-threo-3-Methylaspartate; L-Malyl-CoA; L-erythro-3-Methylmalyl-CoA; 2-Methylfumaryl-CoA; N-Formylderivatives; (2S)-Ethylmalonyl-CoA; (2S)-Methylsuccinyl-CoA; (2R)-Ethylmalonyl-CoA; D-Ribulose 1-phosphate

The pathway described above: Glyoxylate and dicarboxylate metabolism - Aeromicrobium chenweiae
KEGG pathway aez00630
Class: Metabolism > Carbohydrate metabolism

Modules complete in this genome:
* Propanoyl-CoA metabolism, propanoyl-CoA => succinyl-CoA (M00741)
* Glycine cleavage system (M00621)

Related pathways:
* Glycolysis / Gluconeogenesis; Citrate cycle (TCA cycle); Pentose phosphate pathway; Ascorbate and aldarate metabolism; Fatty acid degradation; Purine metabolism; Alanine, aspartate and glutamate metabolism; Glycine, serine and threonine metabolism; Pyruvate metabolism; Carbon fixation by Calvin cycle; Vitamin B6 metabolism; Nitrogen metabolism
